Phosphatidylethanolamine biosynthesis in Leptospira jelokensis

Class: Phospholipid metabolism. Proteins placed by automatic annotation (unreviewed entries).

Sub-pathway: phosphatidylethanolamine from CDP-diacylglycerol
Step 2 of 2: phosphatidylserine decarboxylase (EC 4.1.1.65). Genes: psd (EHQ62_08570, A0A4Z0ZU29)
  a 1,2-diacyl-sn-glycero-3-phospho-L-serine + H(+) = a 1,2-diacyl-sn-glycero-3-phosphoethanolamine + CO2 [RHEA:20828]
